A KEGG organism pathway
Organism: Kutzneria sp. CA-103260 (Prokaryotes > Bacteria > Actinomycetota > Kutzneria)
Projected from a reference pathway through KEGG orthologs, so not all of it need apply to this organism.

## Interactions and regulation (reference wiring, genes placed by orthology)
  JJ691_90020 [MMAB] activates Cob(II)alamin by binding.
  Cobamide coenzyme activates JJ691_04310 [MUT]/JJ691_04320 [MUT].
  Cobamide coenzyme binds argK/meaB.
  argK/meaB binds JJ691_04310 [MUT]/JJ691_04320 [MUT].

## Genes
  JJ691_90020: diol dehydratase [K00798; EC 2.5.1.17]
  argK (JJ691_04300): LAO/AO transport system kinase [K07588; EC 3.6.5.-]
  meaB (JJ691_90470): methylmalonyl Co-A mutase-associated GTPase MeaB [K07588; EC 3.6.5.-]
  JJ691_04310: methylmalonyl-CoA mutase [K01847; EC 5.4.99.2]
  JJ691_04320: methylmalonyl-CoA mutase subunit beta [K01847; EC 5.4.99.2]
  metH (JJ691_41520): 5-methyltetrahydrofolate--homocysteine methyltransferase [K00548; EC 2.1.1.13]

This pathway is Cobalamin transport and metabolism - Kutzneria sp. CA-103260.
KEGG pathway kut04980
Class: Organismal Systems > Digestive system
